Carbohydrate-active enzymes of one genome, by CAZy family (locus or protein name [GenBank protein]).
Glycoside Hydrolases (GH) in 34 proteins; GlycosylTransferases (GT) in 24 proteins; Polysaccharide Lyases (PL) in 4 proteins; Carbohydrate Esterases (CE) in 3 proteins; Auxiliary Activitys (AA) in 1 proteins; Carbohydrate-Binding Modules (CBM) in 12 proteins

GH1 (1): PISS_a0793 (BglB) [ATC89788.1]
GH3 (3): PISS_a2852 (BglX) [ATC91613.1]; PISS_b0089 (NagZ) [ATC92283.1]; PISS_a0795 (BglX) [ATC89790.1]
GH13 (5): PISS_a1527 (MalZ) [ATC90447.1]; PISS_b0352 [ATC92506.1]; PISS_a1532 (NplT) [ATC90451.1]; PISS_b0558 [ATC92677.1]; PISS_a1535 (MalZ) [ATC90454.1]
GH15 (1): PISS_a1534 [ATC90453.1]
GH16 (2): PISS_b0367 [ATC92518.1]; PISS_a2853 [ATC91614.1]
GH18+CBM5+CBM5 (1): PISS_b0341 [ATC92496.1]
GH20 (1): PISS_b0177 [ATC92352.1]
GH23 (3): PISS_a0842 [ATC89833.1]; PISS_a0012 (SlT) [ATC89094.1]; PISS_a2745 (MltC) [ATC91526.1]
GH23+CBM50+CBM50 (1): PISS_a3179 (MltD) [ATC91891.1]
GH23+CBM50+CBM50+CBM50 (1): PISS_a1219 (MltD) [ATC90171.1]
GH37 (1): PISS_b0328 (TreA) [ATC92486.1]
GH73 (1): PISS_a2556 (FlgJ) [ATC91357.1]
GH77 (1): PISS_b0608 (MalQ) [ATC92720.1]
GH97 (1): PISS_a3329 (MalZ) [ATC92011.1]
GH103 (1): PISS_b0704 (MltB) [ATC92803.1]
GH109 (1): PISS_a1217 [ATC90170.1]
GH171 (1): PISS_a2846 [ATC91610.1]
GH186 (1): PISS_a3448 (MdoG) [ATC92114.1]
GHnc (4): PISS_a1922 (BaX) [ATC90793.1]; PISS_a1130 [ATC90092.1]; PISS_a2247 (RlpA) [ATC91082.1]; PISS_a1392 [ATC90324.1]
GT2 (2): PISS_a1883 (WaaE) [ATC90755.1]; PISS_a3449 (MdoH) [ATC92115.1]
GT4 (5): PISS_a1413 [ATC90344.1]; PISS_a1409 [ATC90340.1]; PISS_a1406 [ATC90337.1]; PISS_a1408 [ATC90339.1]; PISS_a0853 [ATC89844.1]
GT5 (1): PISS_b0614 (GlgA) [ATC92725.1]
GT9 (1): PISS_a0855 (OpsX) [ATC89846.1]
GT19 (1): PISS_a2334 (LpxB) [ATC91162.1]
GT25 (1): PISS_a0402 [ATC89452.1]
GT26 (2): PISS_a0540 [ATC89573.1]; PISS_a1415 (TagA) [ATC90346.1]
GT28 (1): PISS_a0588 (MurG) [ATC89615.1]
GT30 (1): PISS_a0848 (KdtA) [ATC89839.1]
GT35 (1): PISS_b0612 (GlgP) [ATC92723.1]
GT51 (2): PISS_a0923 (MrcB) [ATC89908.1]; PISS_a0323 (MrcA) [ATC89381.1]
GT81 (1): PISS_b0557 [ATC92676.1]
GT119 (2): PISS_a0587 (FtsW) [ATC89614.1]; PISS_a2246 (RodA) [ATC91081.1]
GTnc (3): PISS_a2538 [ATC91342.1]; PISS_b0386 [ATC92533.1]; PISS_a1398 [ATC90330.1]
PL6 (2): PISS_a2173 (AlgL) [ATC91015.1]; PISS_a2162 (fragment) [ATC91005.1]
PL17 (1): PISS_a2171 [ATC91014.1]
PLnc (1): PISS_a1346 [ATC90283.1]
CE4 (1): PISS_b0542 [ATC92663.1]
CE9 (1): PISS_b0180 (NagA) [ATC92355.1]
CE11 (1): PISS_a0596 (LpxC) [ATC89621.1]
AA10+CBM5+CBM5 (1): PISS_b0340 (CpbD) [ATC92495.1]
CBM5+GH18+CBM5 (1): PISS_b0339 [ATC92494.1]
CBM48+GH13 (2): PISS_b0609 (GlgB) [ATC92721.1]; PISS_b0611 (TreX) [ATC92722.1]
CBM50 (3): PISS_a3209 (AmiA) [ATC91915.1]; PISS_a2648 (NlpD) [ATC91442.1]; PISS_a0026 [ATC89107.1]
CBM73 (1): PISS_a3478 [ATC92136.1]
CBMnc (1): PISS_a0193 [ATC89262.1]

Together, these records describe Pseudoalteromonas issachenkonii KMM 3549.